Tyrosine metabolism - Pseudaeromonas aegiceratis
KEGG pathway pagi00350
Organism: Pseudaeromonas aegiceratis (Prokaryotes > Bacteria > other Gammaproteobacteria > Pseudaeromonas)
The steps and any description are KEGG's general ones. This genome's genes are matched to them by orthology.
Class: Metabolism > Amino acid metabolism

## Reactions
L-Tyrosine <=> 3-(4-Hydroxyphenyl)pyruvate. L-Tyrosine + 2-Oxoglutarate <=> 3-(4-Hydroxyphenyl)pyruvate + L-Glutamate (R00734, EC 2.6.1.57, 2.6.1.9). Catalysed by histidinol-phosphate aminotransferase: hisC (ABHF91_06505), hisC (ABHF91_08885); aromatic-amino-acid transaminase: ABHF91_07230.
Succinate semialdehyde => Succinate. Succinate semialdehyde + NAD+ + H2O <=> Succinate + NADH + H+ (R00713, EC 1.2.1.16). Catalysed by succinate-semialdehyde dehydrogenase / glutarate-semialdehyde dehydrogenase: ABHF91_16770.
Succinate semialdehyde => Succinate. Succinate semialdehyde + NADP+ + H2O <=> Succinate + NADPH + H+ (R00714, EC 1.2.1.16, 1.2.1.79). Catalysed by succinate-semialdehyde dehydrogenase / glutarate-semialdehyde dehydrogenase: ABHF91_16770.
3,4-Dihydroxyphenylethyleneglycol <=> 3,4-Dihydroxymandelaldehyde. 3,4-Dihydroxyphenylethyleneglycol + NAD+ <=> 3,4-Dihydroxymandelaldehyde + NADH + H+ (R04880, EC 1.1.1.1). Catalysed by S-(hydroxymethyl)glutathione dehydrogenase / alcohol dehydrogenase: ABHF91_09605; acetaldehyde dehydrogenase / alcohol dehydrogenase: adhE (ABHF91_10045); alcohol dehydrogenase: ABHF91_10770.
